A KEGG organism pathway
Organism: Hymenobacter swuensis (Prokaryotes > Bacteria > Bacteroidota > Hymenobacter)
Derived from the reference map by orthology, which does not show that the pathway is active here.

Reaction sequence 1:
1. D-Glucose 1-phosphate => dTDP-glucose. dTTP + D-Glucose 1-phosphate <=> Diphosphate + dTDP-glucose (R02328, EC 2.7.7.24). Catalysed by glucose-1-phosphate thymidylyltransferase: Hsw_0082, Hsw_3730, Hsw_0235.
2. dTDP-glucose => dTDP-4-oxo-6-deoxy-D-glucose. dTDP-glucose <=> dTDP-4-oxo-6-deoxy-D-glucose + H2O (R06513, EC 4.2.1.46). Catalysed by dTDP-glucose 4,6-dehydratase: Hsw_0080, Hsw_0797.
3. dTDP-4-oxo-6-deoxy-D-glucose <=> dTDP-4-dehydro-beta-L-rhamnose (R06514, EC 5.1.3.13). Catalysed by dTDP-4-dehydrorhamnose 3,5-epimerase: Hsw_2794, Hsw_3785.
4. dTDP-4-dehydro-beta-L-rhamnose => dTDP-L-rhamnose. dTDP-L-rhamnose + NADP+ <=> dTDP-4-dehydro-beta-L-rhamnose + NADPH + H+ (R02777, EC 1.1.1.133). Catalysed by dTDP-4-dehydrorhamnose reductase: Hsw_0673, Hsw_3438.

Reaction sequence 2:
1. UDP-N-acetyl-alpha-D-glucosamine => UDP-N-acetyl-2-amino-2-deoxy-D-glucuronate. UDP-N-acetyl-alpha-D-glucosamine + 2 NAD+ + H2O <=> UDP-N-acetyl-2-amino-2-deoxy-D-glucuronate + 2 NADH + 2 H+ (R00421, EC 1.1.1.136). Catalysed by UDP-N-acetyl-D-glucosamine/UDP-N-acetyl-D-galactosamine dehydrogenase: Hsw_0078.
2. UDP-N-acetyl-2-amino-2-deoxy-D-glucuronate <=> UDP-N-acetyl-D-galactosaminuronic acid (R08706, EC 5.1.3.45). Catalysed by UDP-N-acetylglucosamine/UDP-N-acetyl-alpha-D-glucosaminouronate 4-epimerase: Hsw_0081.
3. From the substrate of step 1: UDP-N-acetyl-alpha-D-glucosamine <=> UDP-N-acetyl-D-galactosamine (R00418, EC 5.1.3.7). Catalysed by UDP-N-acetylglucosamine/UDP-N-acetyl-alpha-D-glucosaminouronate 4-epimerase: Hsw_0081.
4. UDP-N-acetyl-D-galactosamine => UDP-N-acetyl-D-galactosaminuronic acid. UDP-N-acetyl-D-galactosamine + 2 NAD+ + H2O <=> UDP-N-acetyl-D-galactosaminuronic acid + 2 NADH + 2 H+ (R06894, EC 1.1.1.-). Catalysed by UDP-N-acetyl-D-glucosamine/UDP-N-acetyl-D-galactosamine dehydrogenase: Hsw_0078.

Reaction sequence 3:
1. D-Glucose 1-phosphate => dTDP-glucose. Reaction R02328 (Hsw_0082, Hsw_3730, Hsw_0235), as in step 1 of reaction sequence 1.
2. dTDP-glucose => dTDP-4-oxo-6-deoxy-D-glucose. Reaction R06513 (Hsw_0080, Hsw_0797), as in step 2 of reaction sequence 1.
3. dTDP-4-oxo-6-deoxy-D-glucose => dTDP-4-amino-4,6-dideoxy-D-galactose. dTDP-4-amino-4,6-dideoxy-D-galactose + 2-Oxoglutarate <=> dTDP-4-oxo-6-deoxy-D-glucose + L-Glutamate (R04438, EC 2.6.1.59). Catalysed by dTDP-4-amino-4,6-dideoxygalactose transaminase: Hsw_0818.
4. dTDP-4-amino-4,6-dideoxy-D-galactose => dTDP-4-acetamido-4,6-dideoxy-alpha-D-galactose. Acetyl-CoA + dTDP-4-amino-4,6-dideoxy-D-galactose <=> CoA + dTDP-4-acetamido-4,6-dideoxy-alpha-D-galactose (R10142, EC 2.3.1.210). Catalysed by dTDP-4-amino-4,6-dideoxy-D-galactose acyltransferase: Hsw_3422.

Reaction sequence 4:
1. GDP-mannose => GDP-4-dehydro-6-deoxy-D-mannose. GDP-mannose <=> GDP-4-dehydro-6-deoxy-D-mannose + H2O (R00888, EC 4.2.1.47). Catalysed by GDPmannose 4,6-dehydratase: Hsw_2784.
2. GDP-4-dehydro-6-deoxy-D-mannose => GDP-L-fucose. GDP-L-fucose + NADP+ <=> GDP-4-dehydro-6-deoxy-D-mannose + NADPH + H+ (R05692, EC 1.1.1.271). Catalysed by GDP-L-fucose synthase: Hsw_2785.

Reaction sequence 5 (genes listed for only part of it):
1. UDP-N-acetyl-alpha-D-glucosamine => UDP-N-acetyl-2-amino-2-deoxy-D-glucuronate. Reaction R00421 (Hsw_0078), as in step 1 of reaction sequence 2.
2. UDP-N-acetyl-2-amino-2-deoxy-D-glucuronate => UDP-2-acetamido-2-deoxy-alpha-D-ribo-hex-3-uluronate. UDP-N-acetyl-2-amino-2-deoxy-D-glucuronate + NAD+ <=> UDP-2-acetamido-2-deoxy-alpha-D-ribo-hex-3-uluronate + NADH + H+ (R10140, EC 1.1.1.335). Catalysed by UDP-N-acetyl-2-amino-2-deoxyglucuronate dehydrogenase: Hsw_1635.
3. UDP-2-acetamido-2-deoxy-alpha-D-ribo-hex-3-uluronate => UDP-2-acetamido-3-amino-2,3-dideoxy-alpha-D-glucuronate. UDP-2-acetamido-2-deoxy-alpha-D-ribo-hex-3-uluronate + L-Glutamate <=> UDP-2-acetamido-3-amino-2,3-dideoxy-alpha-D-glucuronate + 2-Oxoglutarate (R10141, EC 2.6.1.98). Catalysed by UDP-2-acetamido-2-deoxy-ribo-hexuluronate aminotransferase: Hsw_1632.
4. UDP-2-acetamido-3-amino-2,3-dideoxy-alpha-D-glucuronate => UDP-2,3-diacetamido-2,3-dideoxy-alpha-D-glucuronate. Acetyl-CoA + UDP-2-acetamido-3-amino-2,3-dideoxy-alpha-D-glucuronate <=> CoA + UDP-2,3-diacetamido-2,3-dideoxy-alpha-D-glucuronate (R10100, EC 2.3.1.201). Catalysed by UDP-2-acetamido-3-amino-2,3-dideoxy-glucuronate N-acetyltransferase: Hsw_0077, Hsw_0811.
5. UDP-2,3-diacetamido-2,3-dideoxy-alpha-D-glucuronate => UDP-2,3-diacetamido-2,3-dideoxy-alpha-D-mannuronate. Reaction R09600. No gene is listed for this step.

Further reactions:
UDP-N-acetyl-alpha-D-glucosamine => UDP-2-acetamido-2,6-dideoxy-beta-L-arabino-hexos-4-ulose. UDP-N-acetyl-alpha-D-glucosamine <=> UDP-2-acetamido-2,6-dideoxy-beta-L-arabino-hexos-4-ulose + H2O (R09697, EC 4.2.1.115). Catalysed by UDP-N-acetylglucosamine 4,6-dehydratase: Hsw_1660.
UDP-glucose => UDP-glucuronate. UDP-glucose + H2O + 2 NAD+ <=> UDP-glucuronate + 2 NADH + 2 H+ (R00286, EC 1.1.1.22). Catalysed by UDPglucose 6-dehydrogenase: Hsw_0796.
D-Glucose 1-phosphate <=> CDP-glucose. CTP + D-Glucose 1-phosphate <=> Diphosphate + CDP-glucose (R00956, EC 2.7.7.33). Catalysed by glucose-1-phosphate cytidylyltransferase: Hsw_2791, Hsw_2796.
D-Mannose 1-phosphate <=> GDP-mannose. GTP + D-Mannose 1-phosphate <=> Diphosphate + GDP-mannose (R00885, EC 2.7.7.13). Catalysed by mannose-1-phosphate guanylyltransferase: Hsw_3419.

Other genes on the map:
Hsw_0079: UDP-glucose 4-epimerase [K01784; EC 5.1.3.2]
Hsw_0807: NAD-dependent epimerase/dehydratase [K01784; EC 5.1.3.2]
Hsw_3551: UDP-galactopyranose mutase [K01854; EC 5.4.99.9]
Hsw_2192: NAD-dependent epimerase/dehydratase [K08679; EC 5.1.3.6]
Hsw_1596: putative mannose-6-phosphate isomerase [K01809; EC 5.3.1.8]
Hsw_0360: phosphoglucomutase/phosphomannomutase [K01840; EC 5.4.2.8]

The pathway described above: O-Antigen nucleotide sugar biosynthesis - Hymenobacter swuensis
KEGG pathway hsw00541
Class: Metabolism > Glycan biosynthesis and metabolism

Modules complete in this genome:
CMP-KDO biosynthesis, ribulose-5P => CMP-KDO (M00063)
ADP-LDmanHep biosynthesis, sedoheptulose-7P => ADP-LDmanHep (M00064)
dTDP-L-Rha biosynthesis, Glc-1P => dTDP-L-Rha (M00793)
GDP-L-Fuc biosynthesis, GDP-Man => GDP-L-Fuc (M01016)
UDP-GalNAcA biosynthesis, UDP-GlcNAc => UDP-GalNAcA (M01036)
dTDP-D-Fuc4NAc biosynthesis, Glc-1P => dTDP-D-Fuc4NAc (M01025)
